One subsystem of EMBL GEMs Bacillus koreensis DSM 16467, a genome-scale metabolic model of Bacillus koreensis DSM 16467: 9 reactions and 11 genes.
The model file names no subsystems; reactions are grouped by the subsystem or pathway that their identifiers have in BiGG, VMH, KEGG or MetaCyc, so a group may be only a fragment of its pathway.

1. Glucose 6-phosphate dehydrogenase, EC 1.1.1.49
   D-Glucose 6-phosphate + NADP+ <=> 6-phospho-D-glucono-1,5-lactone + H+ + NADPH  (cytosol)
   Genes: WP_053402439.1 or WP_053403774.1

2. 6-phosphogluconolactonase, EC 3.1.1.31
   6-phospho-D-glucono-1,5-lactone + H2O => 6-Phospho-D-gluconate + H+  (cytosol)
   Genes: WP_053402691.1

3. Phosphogluconate dehydrogenase, EC 1.1.1.44
   6-Phospho-D-gluconate + NADP+ => CO2 + NADPH + D-Ribulose 5-phosphate  (cytosol)
   Genes: WP_053399736.1 or WP_053403775.1

4. Ribulose 5-phosphate 3-epimerase, EC 5.1.3.1
   D-Ribulose 5-phosphate <=> D-Xylulose 5-phosphate  (cytosol)
   Genes: WP_053403326.1

5. Transketolase, EC 2.2.1.1
   Alpha-D-Ribose 5-phosphate + D-Xylulose 5-phosphate <=> Glyceraldehyde 3-phosphate + Sedoheptulose 7-phosphate  (cytosol)
   Genes: WP_053401511.1

6. Transaldolase, EC 2.2.1.2
   Glyceraldehyde 3-phosphate + Sedoheptulose 7-phosphate <=> D-Erythrose 4-phosphate + D-Fructose 6-phosphate  (cytosol)
   Genes: WP_053402438.1 or WP_053403738.1

7. Transketolase, EC 2.2.1.1
   D-Erythrose 4-phosphate + D-Xylulose 5-phosphate <=> D-Fructose 6-phosphate + Glyceraldehyde 3-phosphate  (cytosol)
   Genes: WP_053401511.1

8. Ribose-5-phosphate isomerase, EC 5.3.1.6
   Alpha-D-Ribose 5-phosphate <=> D-Ribulose 5-phosphate  (cytosol)
   Genes: WP_053399564.1

9. Glucose 6 phosphate isomerase, EC 5.3.1.9
   D-Glucose 6-phosphate <=> Beta D glucose 6 phosphate  (cytosol)
   Genes: WP_053400254.1

Subsystem: Pentose phosphate pathway